Pathway: ABC transporters - Dyadobacter chenwenxiniae
KEGG pathway dcn02010
Organism: Dyadobacter chenwenxiniae (Prokaryotes > Bacteria > Bacteroidota > Dyadobacter)
The steps and any description are KEGG's general ones. This genome's genes are matched to them by orthology.
Class: Environmental Information Processing > Membrane transport

The ATP-binding cassette (ABC) transporters form one of the largest known protein families, and are widespread in bacteria, archaea, and eukaryotes. They couple ATP hydrolysis to active transport of a wide variety of substrates such as ions, sugars, lipids, sterols, peptides, proteins, and drugs. The structure of a prokaryotic ABC transporter usually consists of three components; typically two integral membrane proteins each having six transmembrane segments, two peripheral proteins that bind and hydrolyze ATP, and a periplasmic (or lipoprotein) substrate-binding protein. Many of the genes for the three components form operons as in fact observed in many bacterial and archaeal genomes. On the other hand, in a typical eukaryotic ABC transporter, the membrane spanning protein and the ATP-binding protein are fused, forming a multi-domain protein with the membrane-spanning domain (MSD) and the nucleotide-binding domain (NBD).

Interactions and regulation (reference wiring, genes placed by orthology):
- Lipopolysaccharide is linked to the complex of MUK70_29125 [wzt] + MUK70_29130 [wzm] (relation type not given).
- Molybdate is linked to the complex of MUK70_28095 [modF] + MUK70_27200 [modC] + modB + modA (relation type not given).
- Lipoprotein is linked to the complex of MUK70_29305 [lolD] + MUK70_17365 [lolC_E_F]/MUK70_28785 [lolC_E_F] (relation type not given).
- Lipopolysaccharide is linked to the complex of lptB/MUK70_19105 [lptB] + MUK70_18455 [lptG] + MUK70_07270 [lptF] (relation type not given).
- Heme is linked to the complex of MUK70_29560 [ccmA] + MUK70_16340 [ccmB] + MUK70_16345 [ccmC] (relation type not given).
- Betaine/Choline/L-Proline is linked to MUK70_06800 [opuA] (relation type not given).
- Phospholipid is linked to the complex of MUK70_02150 [mlaF]/MUK70_22745 [mlaF] + MUK70_02155 [mlaE]/MUK70_22750 [mlaE] + MUK70_02145 [mlaD]/MUK70_24825 [mlaD] (relation type not given).
- AI-2/D-Ribose/D-Xylose is linked to the complex of MUK70_09650 [rbsA] + rbsC + MUK70_09660 [rbsB] (relation type not given).
- myo-Inositol is linked to the complex of MUK70_27080 [inositol transport system ATP-binding protein] + MUK70_27085 [inositol transport system permease protein] + MUK70_27090 [inositol transport system substrate-binding protein] (relation type not given).

Genes:
- modA (MUK70_27210): molybdate ABC transporter substrate-binding protein [K02020]
- modB (MUK70_27205): molybdate ABC transporter permease subunit [K02018]
- MUK70_27200: ATP-binding cassette domain-containing protein [K02017; EC 7.3.2.5]
- MUK70_28095: ATP-binding cassette domain-containing protein [K05776]
- MUK70_06800: ABC transporter ATP-binding protein [K05847; EC 7.6.2.9]
- MUK70_02145: MlaD family protein [K02067]
- MUK70_24825: MlaD family protein [K02067]
- MUK70_02155: ABC transporter permease [K02066]
- MUK70_22750: ABC transporter permease [K02066]
- MUK70_02150: ATP-binding cassette domain-containing protein [K02065]
- MUK70_22745: ATP-binding cassette domain-containing protein [K02065]
- MUK70_09660: D-ribose ABC transporter substrate-binding protein [K10439]
- rbsC (MUK70_09645): ribose ABC transporter permease [K10440]
- MUK70_09650: sugar ABC transporter ATP-binding protein [K10441; EC 7.5.2.7]
- MUK70_27090: sugar ABC transporter substrate-binding protein [K17213]
- MUK70_27085: ABC transporter permease [K17214]
- MUK70_27080: sugar ABC transporter ATP-binding protein [K17215]
- MUK70_29130: ABC transporter permease [K09690]
- MUK70_29125: ABC transporter ATP-binding protein [K09691; EC 7.5.2.14]
- MUK70_10250: ABC transporter permease [K20461]
- MUK70_10255: ATP-binding cassette domain-containing protein [K20459]
- MUK70_17365: ABC transporter permease [K09808]
- MUK70_28785: ABC transporter permease [K09808]
- MUK70_29305: ABC transporter ATP-binding protein [K09810; EC 7.6.2.-]
- MUK70_16345: cytochrome c biogenesis protein [K02195]
- MUK70_16340: heme exporter protein CcmB [K02194]
- MUK70_29560: ATP-binding cassette domain-containing protein [K02193; EC 7.6.2.5]
- MUK70_07270: LptF/LptG family permease [K07091]
- MUK70_18455: LptF/LptG family permease [K11720]
- MUK70_19105: ATP-binding cassette domain-containing protein [K06861; EC 7.5.2.5]
- lptB (MUK70_22325): LPS export ABC transporter ATP-binding protein [K06861; EC 7.5.2.5]
- MUK70_06830: permease-like cell division protein FtsX [K09811]
- MUK70_16525: ATP-binding cassette domain-containing protein [K09812]
- MUK70_06920: ABC transporter ATP-binding protein/permease [K11085; EC 7.5.2.6]
- MUK70_17135: ABC transporter ATP-binding protein/permease [K18889]
- MUK70_17985: ABC transporter ATP-binding protein/permease [K18890]
